L-methionine biosynthesis via salvage pathway in Streptomyces griseus subsp. griseus NBRC 13350

Class: Amino-acid biosynthesis. Proteins placed by automatic annotation (unreviewed entries).

Sub-pathway: L-methionine from S-methyl-5-thio-alpha-D-ribose 1-phosphate
Step 1 of 6: S-methyl-5-thioribose-1-phosphate isomerase (EC 5.3.1.23). Genes: mtnA (SGR_4522, B1VUX5)
  5-(methylsulfanyl)-alpha-D-ribose 1-phosphate = 5-(methylsulfanyl)-D-ribulose 1-phosphate [RHEA:19989]
